Aromatic amino acid biosynthesis in Schleiferilactobacillus harbinensis NSMJ42

Genome GCF_008694105.1 (Bacilli); 6 of 23 orthologous groups present.

- AroK, Shikimate kinase (COG0703; EC 2.7.1.71): FMM01_RS04760 (WP_150391805.1, 171 aa)
  shikimate + ATP = 3-phosphoshikimate + ADP + H(+)
- AroA, 5-enolpyruvylshikimate-3-phosphate synthase (COG0128; EC 2.5.1.19): FMM01_RS04765 (WP_146995122.1, 426 aa)
  3-phosphoshikimate + phosphoenolpyruvate = 5-O-(1-carboxyvinyl)-3-phosphoshikimate + phosphate
- AroC, Chorismate synthase (COG0082; EC 4.2.3.5): FMM01_RS04770 (WP_150391806.1, 390 aa)
  5-O-(1-carboxyvinyl)-3-phosphoshikimate = chorismate + phosphate
- PheA, Chorismate mutase (COG1605; EC 5.4.99.5): FMM01_RS15930 (WP_150393179.1, 103 aa)
  chorismate = prephenate
- TrpA, Tryptophan synthase alpha chain (COG0159; EC 4.2.1.20): FMM01_RS01045 (WP_150391455.1, 247 aa)
  (1S,2R)-1-C-(indol-3-yl)glycerol 3-phosphate + L-serine = D-glyceraldehyde 3-phosphate + L-tryptophan + H2O
- TrpB, Tryptophan synthase beta chain (COG0133; EC 4.2.1.20): FMM01_RS01040 (WP_150391454.1, 404 aa)
  (1S,2R)-1-C-(indol-3-yl)glycerol 3-phosphate + L-serine = D-glyceraldehyde 3-phosphate + L-tryptophan + H2O
Not found in this genome: AroGA (COG2876), AroG1 (COG0722), AroG2 (COG3200), AroB (COG0337), AroD (COG0710), AroQ (COG0757), AroE (COG0169), AroK2 (COG1685), AroH (COG4401), PheA2 (COG0077), TyrA (COG0287), TrpE (COG0147), PabA (COG0512), TrpD (COG0547), TrpF (COG0135), TrpC (COG0134), TrpB2 (COG1350)
